PKA activation in glucagon signalling

Organism: Sus scrofa
Source: Reactome R-SSC-164378; GO: cellular response to glucagon stimulus (GO:0071377)

Inferred computationally, by protein orthology, from the curated human pathway; names of forms and residue numbers follow that pathway's proteins.

Part of: Glucagon signaling in metabolic regulation

Steps:

(1) cAMP induces dissociation of inactive PKA tetramers
Equation: PKA tetramer:4xcAMP → 2 PRKACA + cAMP:PKA regulatory subunit
Takes place in: cytosol
Catalysed by: PKA tetramer:4xcAMP, cAMP binding (active unit: PKA regulatory subunit)
Where:
  PKA tetramer:4xcAMP = complex of 4 cAMP, PKA tetramer
  cAMP = 3',5'-cyclic AMP(1-)
  PKA tetramer = complex of 2 PKA regulatory subunit, 2 PRKACA
  PKA regulatory subunit = any of PRKAR1A, PRKAR1B, PRKAR2A, PRKAR2B
  cAMP:PKA regulatory subunit = complex of 2 PKA regulatory subunit, 4 cAMP
PMID: 16407073
Follows, from another pathway: cAMP binds PKA tetramer (in GPER1 signaling)
Leads on, in another pathway, to: PKA phosphorylates NOS3 (eNOS) on serine-633 (in High laminar flow shear stress activates signaling by PIEZO1 and PECAM1:CDH5:KDR in endothelial cells); Phosphorylation of Aquaporin-2 by Protein Kinase A (PKA) (in Vasopressin regulates renal water homeostasis via Aquaporins)

Genes (5): PRKACA, PRKAR1A, PRKAR1B, PRKAR2A, PRKAR2B